Organism: Rattus norvegicus (translated from human by orthology)
Evidence: text mining, prediction, high-throughput screens or automatic expansion of pathway diagrams; not curated as such by hand

Text-mined or predicted regulation:
Transcription factors without a cited paper, each regulates transcription of [this gene product]: E2f4, Foxp1, Gata2, Runx1 [PAZAR, DoRothEA confidence D]

Target: Ephx2
Identifier: A0A8I6GHQ4